L-kynurenine degradation in Antrodiella citrinella

Class: Amino-acid degradation. Proteins placed by automatic annotation (unreviewed entries).

Sub-pathway: L-alanine and anthranilate from L-kynurenine
Step 1 of 1: kynureninase (EC 3.7.1.3). Genes: BNA5 (EUX98_g2070, A0A4S4MZY9)
  L-kynurenine + H2O = anthranilate + L-alanine + H(+) [RHEA:16813]
  3-hydroxy-L-kynurenine + H2O = 3-hydroxyanthranilate + L-alanine + H(+) [RHEA:25143]
